Transport in Flavobacterium suncheonense GH29 5 DSM 17707
Subsystem of EMBL GEMs Flavobacterium suncheonense GH29 5 DSM 17707, a genome-scale metabolic model of Flavobacterium suncheonense GH29 5 DSM 17707. It holds 36 reactions and 14 genes.
The model file names no subsystems; reactions are grouped by the subsystem or pathway that their identifiers have in BiGG, VMH, KEGG or MetaCyc, so a group may be only a fragment of its pathway.

- H+ [extracellular space] + 2-Phosphoglycolate [extracellular space] ⇌ 2-Phosphoglycolate [cytosol] + H+ [cytosol]. 2 Phosphoglycolate transport inout via proton symport, no gene assigned.
- Adenosine [extracellular space] + H+ [extracellular space] → Adenosine [cytosol] + H+ [cytosol]. Adenosine transport in via proton symport, encoded by WP_026981708.1.
- L-Aspartate [extracellular space] + H+ [extracellular space] ⇌ L-Aspartate [cytosol] + H+ [cytosol]. L aspartate reversible transport via proton symport, encoded by WP_051269736.1.
- ATP [cytosol] + Calcium [cytosol] + H2O [cytosol] → ADP [cytosol] + H+ [cytosol] + Phosphate [cytosol] + Calcium [extracellular space]. Calcium efflux  via ABC system (EC 3.6.3, 3.6.3.8), encoded by WP_026979901.1.
- ATP [cytosol] + Cadmium [cytosol] + H2O [cytosol] → ADP [cytosol] + H+ [cytosol] + Phosphate [cytosol] + Cadmium [extracellular space]. Cadmium transport out via ABC system (EC 3.6.3.46), encoded by WP_026981178.1.
- Citrate [extracellular space] + H+ [extracellular space] + Nickel [extracellular space] → Citrate [cytosol] + H+ [cytosol] + Nickel [cytosol]. Citrate transport in via Ni complex, no gene assigned.
- Citrate [extracellular space] + H+ [extracellular space] + Zinc [extracellular space] → Citrate [cytosol] + H+ [cytosol] + Zinc [cytosol]. Citrate transport in via Zn complex, no gene assigned.
- ATP [cytosol] + Cu2+ [cytosol] + H2O [cytosol] → ADP [cytosol] + H+ [cytosol] + Phosphate [cytosol] + Cu2+ [extracellular space]. Copper export via ATPase (EC 3.6.3.4), encoded by WP_026980676.1 or WP_026981455.1.
- Cys-Gly [extracellular space] + H+ [extracellular space] → Cys-Gly [cytosol] + H+ [cytosol]. Cys Gly transport in via symport, no gene assigned.
- Cytidine [extracellular space] + H+ [extracellular space] → Cytidine [cytosol] + H+ [cytosol]. Cytidine transport in via proton symport, encoded by WP_026981708.1.
- ATP [cytosol] + H2O [cytosol] + Fe2+ [extracellular space] → ADP [cytosol] + Fe2+ [cytosol] + H+ [cytosol] + Phosphate [cytosol]. Iron (II) transport via ABC system, encoded by WP_026979508.1 or WP_026980192.1.
- Fumarate [extracellular space] + H+ [extracellular space] ⇌ Fumarate [cytosol] + H+ [cytosol]. Fumarate reversible transport via symport, encoded by WP_051269736.1.
- Phosphoenolpyruvate [cytosol] + Galactitol [extracellular space] → Galactitol 1-phosphate [cytosol] + Pyruvate [cytosol]. Galactitol transport via PEP:Pyr PTS, no gene assigned.
- D-Glucuronate [extracellular space] + H+ [extracellular space] ⇌ D-Glucuronate [cytosol] + H+ [cytosol]. D-glucuronate transport via proton symport, reversible, no gene assigned.
- L-Glutamate [extracellular space] + H+ [extracellular space] ⇌ L-Glutamate [cytosol] + H+ [cytosol]. L glutamate transport via proton symport  reversible, encoded by WP_051269736.1.
- L-Glutamate [extracellular space] + Sodium [extracellular space] → L-Glutamate [cytosol] + Sodium [cytosol]. Na+/glutamate symport, encoded by WP_051269736.1.
- H+ [periplasm] + Hexadecanoate (n-C16:0) [periplasm] → H+ [cytosol] + Hexadecanoate (n-C16:0) [cytosol]. Hexadecanoate transport via proton symport, encoded by WP_026979426.1.
- ATP [cytosol] + H2O [cytosol] + L-Histidine [extracellular space] → ADP [cytosol] + H+ [cytosol] + L-Histidine [cytosol] + Phosphate [cytosol]. L-histidine transport via ABC system (EC 3.6.3.21), no gene assigned.
- H+ [extracellular space] + 4-Hydroxyphenylacetate [extracellular space] ⇌ H+ [cytosol] + 4-Hydroxyphenylacetate [cytosol]. Ydroxyphenylacetate transport in via proton symporter, no gene assigned.
- H+ [extracellular space] + Inosine [extracellular space] → H+ [cytosol] + Inosine [cytosol]. Inosine transport in via proton symport, encoded by WP_026981708.1.
- Potassium [extracellular space] → Potassium [cytosol]. Potassium transport via uniport (facilitated diffusion), encoded by WP_026979875.1.
- H+ [extracellular space] + L-Malate [extracellular space] ⇌ H+ [cytosol] + L-Malate [cytosol]. L malate reversible transport via proton symport, encoded by WP_051269736.1.
- ATP [cytosol] + H2O [cytosol] + Mannotetraose [extracellular space] → ADP [cytosol] + H+ [cytosol] + Phosphate [cytosol] + Mannotetraose [cytosol]. Mannotetraose transport via ABC transporter, no gene assigned.
- Magnesium [extracellular space] → Magnesium [cytosol]. Magnesium transport in/out via permease (no H+), encoded by WP_026980479.1 or WP_026981668.1.
- H+ [extracellular space] + Mn2+ [extracellular space] → H+ [cytosol] + Mn2+ [cytosol]. Manganese transport in via proton symport, encoded by WP_026980194.1.
- Sodium [cytosol] + 2 H+ [extracellular space] → 2 H+ [cytosol] + Sodium [extracellular space]. Sodium proton antiporter (H:NA is 2), encoded by WP_026981243.1.
- H+ [periplasm] + Undecaprenyl diphosphate galactose-rhamnose-mannose-abequose-acetyl [cytosol] → H+ [cytosol] + Undecaprenyl diphosphate galactose-rhamnose-mannose-abequose-acetyl [periplasm]. O-antigen unit (O5) translocase, no gene assigned.
- Undecaprenyl diphosphate galactose-rhamnose-mannose-abequose-acetyl [periplasm] → Undecaprenyl diphosphate galactose-rhamnose-mannose-abequose-acetyl [extracellular space]. O-antigen unit (O5) translocase, no gene assigned.
- H+ [extracellular space] + Phenylacetic acid [extracellular space] ⇌ H+ [cytosol] + Phenylacetic acid [cytosol]. PACt2r, no gene assigned.
- Phthiocerol dimycocerosate A (Mtb) [cytosol] → Phthiocerol dimycocerosate A (Mtb) [extracellular space]. Pdima translocase, no gene assigned.
- H+ [extracellular space] + O-Phospho-L-serine [extracellular space] ⇌ H+ [cytosol] + O-Phospho-L-serine [cytosol]. O Phospho L serine transport in via proton symport, no gene assigned.
- ATP [cytosol] + H2O [cytosol] + Spermidine [extracellular space] → ADP [cytosol] + H+ [cytosol] + Phosphate [cytosol] + Spermidine [cytosol]. Spermidine transport via ABC system (EC 3.6.3.31), no gene assigned.
- Sulfur [extracellular space] ⇌ Sulfur [cytosol]. Sulfur diffusion, spontaneous (no gene).
- H+ [extracellular space] + Thymidine [extracellular space] → H+ [cytosol] + Thymidine [cytosol]. Thymidine transport in via proton symport, encoded by WP_026981708.1.
- H+ [extracellular space] + Thymine [extracellular space] ⇌ H+ [cytosol] + Thymine [cytosol]. Thymine transport inout via proton symport, no gene assigned.
- H+ [extracellular space] + L-Tryptophan [extracellular space] ⇌ H+ [cytosol] + L-Tryptophan [cytosol]. L tryptophan reversible transport via proton symport, no gene assigned.

Genes: WP_026981708.1, WP_051269736.1, WP_026979901.1, WP_026981178.1, WP_026980676.1, WP_026981455.1, WP_026979508.1, WP_026980192.1, WP_026979426.1, WP_026979875.1, WP_026980479.1, WP_026981668.1, WP_026980194.1, WP_026981243.1